Tetrapisispora_blattae (Yeast-Species-GEMs, models): Biosynthesis of antibiotics (part 1 of 2)
Organism: Henningerozyma blattae
276 reactions and 211 genes.

reaction | equation | compartment | EC | gene rule | PMID
r_0020: 2-deoxy-D-arabino-heptulosonate 7-phosphate synthetase | D-erythrose 4-phosphate + H2O + phosphoenolpyruvate → 7-phospho-2-dehydro-3-deoxy-D-arabino-heptonic acid + phosphate | mitochondrion | 2.5.1.54 | ARO3 [I2H4K9_TETBL] or ARO4 [I2GV31_TETBL] | -
r_0029: 2-oxo-4-methyl-3-carboxypentanoate decarboxylation | (2S)-2-isopropyl-3-oxosuccinate + H+ → 4-methyl-2-oxopentanoate + CO2 | cytoplasm | 2.6.1.42 | BAT2 [YJR148W] | -
r_0072: 4-methyl-2-oxopentanoate decarboxylase | 4-methyl-2-oxopentanoate + H+ → 3-methylbutanal + CO2 | cytoplasm | 4.1.1.- | THI3 [I2H4Q9_TETBL] | -
r_0179: aldehyde dehydrogenase (isoamyl alcohol, NAD) | 3-methylbutanal + H+ + NADH → isoamylol + NAD | cytoplasm | 1.1.1.-, 1.1.1.1, 1.1.1.284 | ADH5 [YBR145W] or SFA1 [I2H3Z8_TETBL] or ADH1 [YOL086C] | -
r_0181: aldehyde dehydrogenase (isoamyl alcohol, NADP) | 3-methylbutanal + H+ + NADPH → isoamylol + NADP(+) | cytoplasm | 1.1.1.2 | ADH7 [I2GWF4_TETBL] or ADH6 [YMR318C] | -
r_0173: aldehyde dehydrogenase (acetaldehyde, NADP) | acetaldehyde + H2O + NADP(+) → acetate + 2 H+ + NADPH | cytoplasm | 1.2.1.4 | ALD6 [YPL061W] | -
r_0112: acetyl-CoA synthetase | acetate + ATP + CoA → acetyl-CoA + AMP + diphosphate | cytoplasm | 6.2.1.1 | ACS1 [I2H7P1_TETBL] or ACS2 [YLR153C] | -
r_0103: acetyl-CoA C-acetyltransferase | 2 acetyl-CoA ⇌ acetoacetyl-CoA + CoA | cytoplasm | 2.3.1.9 | ERG10 [I2GV12_TETBL] | -
r_0559: hydroxymethylglutaryl CoA synthase | acetoacetyl-CoA + acetyl-CoA + H2O → 3-hydroxy-3-methylglutaryl-CoA + CoA + H+ | cytoplasm | 2.3.3.10 | ERG13 [I2H7E2_TETBL] | -
r_0558: hydroxymethylglutaryl CoA reductase | 3-hydroxy-3-methylglutaryl-CoA + 2 H+ + 2 NADPH → (R)-mevalonate + CoA + 2 NADP(+) | cytoplasm | 1.1.1.34 | HMG2 [YLR450W] or HMG1 [I2H574_TETBL] | -
r_0735: mevalonate kinase (atp) | (R)-mevalonate + ATP → (R)-5-phosphomevalonic acid + ADP + H+ | cytoplasm | 2.7.1.36 | ERG12 [I2H2M4_TETBL] | -
r_0904: phosphomevalonate kinase | (R)-5-phosphomevalonic acid + ATP → (R)-5-diphosphomevalonic acid + ADP | cytoplasm | 2.7.4.2 | ERG8 [I2GYI4_TETBL] | -
r_0739: mevalonate pyrophoshate decarboxylase | (R)-5-diphosphomevalonic acid + ATP → ADP + CO2 + isopentenyl diphosphate + phosphate | cytoplasm | 4.1.1.33 | MVD1 [I2H6F6_TETBL] | -
r_0355: dimethylallyltranstransferase | isopentenyl diphosphate + prenyl diphosphate(3-) → diphosphate + geranyl diphosphate | cytoplasm | 2.5.1.1, 2.5.1.10 | ERG20 [I2H1X4_TETBL] | -
r_0462: geranyltranstransferase | geranyl diphosphate + isopentenyl diphosphate → farnesyl diphosphate + diphosphate | cytoplasm | 2.5.1.1, 2.5.1.10 | ERG20 [I2H1X4_TETBL] | -
r_0373: farnesyltranstransferase | farnesyl diphosphate + isopentenyl diphosphate → geranylgeranyl diphosphate + diphosphate | cytoplasm | 2.5.1.-, 2.5.1.1, 2.5.1.10, 2.5.1.29 | BTS1 [I2GUQ9_TETBL] | -
r_1012: squalene synthase | 2 farnesyl diphosphate + H+ + NADPH → 2 diphosphate + NADP(+) + squalene | cytoplasm | 2.5.1.21 | ERG9 [I2H381_TETBL] | -
r_0177: aldehyde dehydrogenase (indole-3-acetaldehyde, NADP) | H2O + indol-3-ylacetaldehyde + NADP(+) → 2 H+ + indole-3-acetate + NADPH | cytoplasm | 1.2.1.4 | ALD6 [YPL061W] | -
r_0234: C-3 sterol dehydrogenase | NADP(+) + zymosterol intermediate 1c → CO2 + H+ + NADPH + zymosterol intermediate 2 | cytoplasm | 1.1.1.170 | ERG26 [I2H4B8_TETBL] | -
r_0237: C-3 sterol keto reductase (zymosterol) | H+ + NADPH + zymosterol intermediate 2 → NADP(+) + zymosterol | cytoplasm | 1.1.1.270 | ERG27 [I2H3E6_TETBL] | -
r_0466: glucose 6-phosphate dehydrogenase | D-glucose 6-phosphate + NADP(+) → 6-O-phosphono-D-glucono-1,5-lactone + H+ + NADPH | cytoplasm | 1.1.1.49 | ZWF1 [I2H6G2_TETBL] | -
r_0091: 6-phosphogluconolactonase | 6-O-phosphono-D-glucono-1,5-lactone + H2O → 6-phospho-D-gluconate + H+ | cytoplasm | 3.1.1.31 | SOL4 [I2H249_TETBL] or SOL3 [YHR163W] | -
r_0889: phosphogluconate dehydrogenase | 6-phospho-D-gluconate + NADP(+) → CO2 + D-ribulose 5-phosphate + NADPH | cytoplasm | 1.1.1.44 | GND2 [I2H258_TETBL] or GND1 [YHR183W] | -
r_0982: ribose-5-phosphate isomerase | D-ribulose 5-phosphate ⇌ ribose-5-phosphate | cytoplasm | 5.3.1.6 | RKI1 [I2GXY8_TETBL] | -
r_0907: phosphopentomutase | alpha-D-ribose 1-phosphate(2-) ⇌ ribose-5-phosphate | cytoplasm | 5.4.2.2, 5.4.2.7 | PGM1 [I2H014_TETBL] or PGM2 [YMR105C] or PRM15 [I2GYG4_TETBL] | -
r_0916: phosphoribosylpyrophosphate synthetase | ATP + ribose-5-phosphate → AMP + H+ + PRPP | cytoplasm | 2.7.6.1 | (PRS1 [I2H9B4_TETBL] and PRS2 [YER099C]) or (PRS1 [I2H9B4_TETBL] and PRS3 [I2H8V7_TETBL]) or (PRS1 [I2H9B4_TETBL] and PRS4 [I2H2G6_TETBL]) or (PRS2 [YER099C] and PRS5 [I2H5H5_TETBL]) or (PRS4 [I2H2G6_TETBL] and PRS5 [I2H5H5_TETBL]) | -
r_0202: anthranilate phosphoribosyltransferase | anthranilate + PRPP → diphosphate + N-(5-phospho-beta-D-ribosyl)anthranilate | cytoplasm | 2.4.2.18 | TRP4 [I2GWE8_TETBL] | -
r_0913: phosphoribosylanthranilate isomerase | N-(5-phospho-beta-D-ribosyl)anthranilate → 1-(2-carboxyphenylamino)-1-deoxy-D-ribulose 5-phosphate | cytoplasm | 5.3.1.24 | TRP1 [I2GUM0_TETBL] | -
r_0566: indole-3-glycerol-phosphate synthase | 1-(2-carboxyphenylamino)-1-deoxy-D-ribulose 5-phosphate + H+ → 1-C-(indol-3-yl)glycerol 3-phosphate + CO2 + H2O | cytoplasm | 4.1.1.48, 4.1.3.27 | TRP3 [I2H3A8_TETBL] | -
r_1055: tryptophan synthase (indoleglycerol phosphate) | 1-C-(indol-3-yl)glycerol 3-phosphate + L-serine → glyceraldehyde 3-phosphate + H2O + L-tryptophan | cytoplasm | 4.2.1.20 | TRP5 [I2GX34_TETBL] | -
r_0450: fructose-bisphosphate aldolase | D-fructose 1,6-bisphosphate ⇌ dihydroxyacetone phosphate + glyceraldehyde 3-phosphate | cytoplasm | 4.1.2.13 | FBA1 [I2H850_TETBL] | -
r_0322: D-fructose 1-phosphate D-glyceraldehyde-3-phosphate-lyase | D-fructose 1-phosphate ⇌ D-glyceraldehyde + dihydroxyacetone phosphate | cytoplasm | 4.1.2.13 | FBA1 [I2H850_TETBL] | -
r_0990: sedoheptulose 1,7-bisphosphate D-glyceraldehyde-3-phosphate-lyase | sedoheptulose 1,7-bisphosphate ⇌ D-erythrose 4-phosphate + dihydroxyacetone phosphate | cytoplasm | 4.1.2.13 | FBA1 [I2H850_TETBL] | -
r_0042: 3-deoxy-D-arabino-heptulosonate 7-phosphate synthetase | D-erythrose 4-phosphate + H2O + phosphoenolpyruvate → 7-phospho-2-dehydro-3-deoxy-D-arabino-heptonic acid + phosphate | cytoplasm | 2.5.1.54 | ARO4 [I2GV31_TETBL] or ARO3 [I2H4K9_TETBL] | -
r_0040: 3-dehydroquinate synthase | 7-phospho-2-dehydro-3-deoxy-D-arabino-heptonic acid → 3-dehydroquinate + phosphate | cytoplasm | 1.1.1.25, 2.5.1.19, 2.7.1.71, 4.2.1.10, 4.2.3.4 | ARO1 [I2H3E8_TETBL] | -
r_0039: 3-dehydroquinate dehydratase | 3-dehydroquinate → 3-dehydroshikimate + H2O | cytoplasm | 1.1.1.25, 2.5.1.19, 2.7.1.71, 4.2.1.10, 4.2.3.4 | ARO1 [I2H3E8_TETBL] | -
r_0996: shikimate dehydrogenase | 3-dehydroshikimate + H+ + NADPH → NADP(+) + shikimate | cytoplasm | 1.1.1.25, 2.5.1.19, 2.7.1.71, 4.2.1.10, 4.2.3.4 | ARO1 [I2H3E8_TETBL] | -
r_0659: isocitrate dehydrogenase (NADP) | isocitrate + NADP(+) ⇌ 2-oxoglutarate + CO2 + NADPH | cytoplasm | 1.1.1.42 | IDP2 [YLR174W] | -
r_0018: 2-aminoadipate transaminase | 2-oxoadipic acid + L-glutamate ⇌ 2-oxoglutarate + L-2-aminoadipate | cytoplasm | 2.6.1.39, 2.6.1.57, 2.6.1.7 | YER152C [I2GZS2_TETBL] | -
r_0216: aspartate transaminase | 2-oxoglutarate + L-aspartate ⇌ L-glutamate + oxaloacetate | cytoplasm | 2.6.1.1 | AAT2 [I2H048_TETBL] or AAT1 [I2H8S6_TETBL] | -
r_0468: glutamate 5-kinase | ATP + L-glutamate → ADP + L-gamma-glutamyl phosphate | cytoplasm | 2.7.2.11 | PRO1 [I2GVE0_TETBL] | -
r_0473: glutamate-5-semialdehyde dehydrogenase | H+ + L-gamma-glutamyl phosphate + NADPH → L-glutamic 5-semialdehyde + NADP(+) + phosphate | cytoplasm | 1.2.1.41 | PRO2 [I2H4J1_TETBL] | -
r_0939: prephenate dehydrogenase (NADP) | NADP(+) + prephenate → 3-(4-hydroxyphenyl)pyruvate + CO2 + NADPH | cytoplasm | 1.3.1.13 | TYR1 [I2H504_TETBL] | -
r_2119: tyrosine transaminase | 3-(4-hydroxyphenyl)pyruvate + L-alanine ⇌ L-tyrosine + pyruvate | cytoplasm | 2.6.1.57, 2.6.1.7 | ARO9 [I2GXU0_TETBL] | -
r_0959: pyruvate decarboxylase | H+ + pyruvate → acetaldehyde + CO2 | cytoplasm | 4.1.1.-, 4.1.1.1, 4.1.1.43, 4.1.1.74 | PDC6 [YGR087C] or PDC1 [YLR044C] or PDC5 [YLR134W] | -
r_0095: acetaldehyde condensation | 2 acetaldehyde → (R)-acetoin | cytoplasm | 4.1.1.-, 4.1.1.1, 4.1.1.43, 4.1.1.74 | PDC6 [YGR087C] or PDC1 [YLR044C] or PDC5 [YLR134W] | -
r_0960: pyruvate decarboxylase (acetoin-forming) | acetaldehyde + H+ + pyruvate → (R)-acetoin + CO2 | cytoplasm | 4.1.1.-, 4.1.1.1, 4.1.1.43, 4.1.1.74 | PDC6 [YGR087C] or PDC1 [YLR044C] or PDC5 [YLR134W] | -
r_2115: alcohol dehydrogenase, (acetaldehyde to ethanol) | acetaldehyde + H+ + NADH → ethanol + NAD | cytoplasm | 1.1.1.1 | ADH5 [YBR145W] or ADH1 [YOL086C] | -
r_0163: alcohol dehydrogenase (ethanol to acetaldehyde) | ethanol + NAD → acetaldehyde + H+ + NADH | cytoplasm | 1.1.1.1 | ADH2 [YMR303C] | -
r_2117: phenylalanine transaminase | L-phenylalanine + pyruvate ⇌ keto-phenylpyruvate + L-alanine | cytoplasm | 2.6.1.57, 2.6.1.7 | ARO9 [I2GXU0_TETBL] | -
r_2118: tryptophan transaminase | keto-phenylpyruvate + L-tryptophan → indole-3-pyruvate + L-phenylalanine | cytoplasm | 2.6.1.57, 2.6.1.7 | ARO9 [I2GXU0_TETBL] | -
r_0567: indole-3-pyruvate decarboxylase | H+ + indole-3-pyruvate → CO2 + indol-3-ylacetaldehyde | cytoplasm | 4.1.1.-, 4.1.1.1, 4.1.1.43, 4.1.1.74 | PDC6 [YGR087C] or PDC1 [YLR044C] or PDC5 [YLR134W] | -
r_0186: aldehyde dehydrogenase (tryptophol, NAD) | H+ + indol-3-ylacetaldehyde + NADH → NAD + tryptophol | cytoplasm | 1.1.1.-, 1.1.1.1, 1.1.1.284 | ADH5 [YBR145W] or SFA1 [I2H3Z8_TETBL] or ADH1 [YOL086C] | -
r_0156: alanine glyoxylate aminotransferase | glyoxylate + L-alanine → L-glycine + pyruvate | cytoplasm | 2.6.1.44 | AGX1 [I2H7C6_TETBL] | -
r_0502: glycine hydroxymethyltransferase | L-serine + THF ⇌ 5,10-methylenetetrahydrofolate + H2O + L-glycine | cytoplasm | 2.1.2.1 | SHM2 [YLR058C] | -
r_0914: phosphoribosylglycinamidine synthetase | 5-phosphoribosylamine + ATP + L-glycine → 5-phospho-ribosyl-glycineamide + ADP + H+ + phosphate | cytoplasm | 6.3.3.1, 6.3.4.13 | ADE5,7 [I2H3Y7_TETBL] | -
r_0499: glycinamide ribotide transformylase | 10-formyl-THF + 5-phospho-ribosyl-glycineamide → 5'-phosphoribosyl-N-formylglycineamide + H+ + THF | cytoplasm | 2.1.2.2 | ADE8 [I2H2T0_TETBL] | -
r_0079: 5'-phosphoribosylformyl glycinamidine synthetase | 5'-phosphoribosyl-N-formylglycineamide + ATP + H2O + L-glutamine → 5'-phosphoribosyl-N-formylglycineamidine + ADP + H+ + L-glutamate + phosphate | cytoplasm | 6.3.5.3 | ADE6 [I2GWW2_TETBL] | -
r_0855: phopshoribosylaminoimidazole synthetase | 5'-phosphoribosyl-N-formylglycineamidine + ATP → 5'-phosphoribosyl-5-aminoimidazole + ADP + 2 H+ + phosphate | cytoplasm | 6.3.3.1, 6.3.4.13 | ADE5,7 [I2H3Y7_TETBL] | -
r_0663: isoleucine transaminase | 2-oxoglutarate + L-isoleucine ⇌ (S)-3-methyl-2-oxopentanoate + L-glutamate | cytoplasm | 2.6.1.42 | BAT2 [YJR148W] | -
r_0064: 3-methyl-2-oxopentanoate decarboxylase | (S)-3-methyl-2-oxopentanoate + H+ → 2-methylbutanal + CO2 | cytoplasm | 4.1.1.-, 4.1.1.1, 4.1.1.43, 4.1.1.74 | THI3 [I2H4Q9_TETBL] or PDC6 [YGR087C] or PDC1 [YLR044C] or PDC5 [YLR134W] | -
r_0166: aldehyde dehydrogenase (2-methylbutanol, NAD) | 2-methylbutanal + H+ + NADH → 2-methylbutanol + NAD | cytoplasm | 1.1.1.-, 1.1.1.1, 1.1.1.284 | ADH5 [YBR145W] or SFA1 [I2H3Z8_TETBL] or ADH1 [YOL086C] | -
r_0168: aldehyde dehydrogenase (2-methylbutanol, NADP) | 2-methylbutanal + H+ + NADPH → 2-methylbutanol + NADP(+) | cytoplasm | 1.1.1.-, 1.1.1.2 | ADH7 [I2GWF4_TETBL] or YPR1 [YDR368W] or ADH6 [YMR318C] | -
r_0699: leucine transaminase | 2-oxoglutarate + L-leucine ⇌ 4-methyl-2-oxopentanoate + L-glutamate | cytoplasm | 2.6.1.42 | BAT2 [YJR148W] | -
r_0918: phosphoserine transaminase | 3-phospho-hydroxypyruvate + L-glutamate → 2-oxoglutarate + 3-phospho-serine | cytoplasm | 2.6.1.52 | SER1 [I2GXA8_TETBL] | -
r_0472: glutamate synthase (NADH2) | 2-oxoglutarate + H+ + L-glutamine + NADH → 2 L-glutamate + NAD | cytoplasm | 1.4.1.14 | GLT1 [I2GX46_TETBL] | -
r_0989: saccharopine dehydrogenase (NADP, L-glutamate forming) | H+ + L-allysine + L-glutamate + NADPH → H2O + L-saccharopine + NADP(+) | cytoplasm | 1.5.1.10 | LYS9 [I2H5B1_TETBL] | -
r_0988: saccharopine dehydrogenase (NAD, L-lysine forming) | H2O + L-saccharopine + NAD → 2-oxoglutarate + H+ + L-lysine + NADH | cytoplasm | 1.5.1.7 | LYS1 [I2H0L3_TETBL] | -
r_0681: L-erythro-4-hydroxyglutamate:2-oxoglutarate aminotransferase | 2-oxoglutarate + erythro-4-hydroxy-L-glutamic acid → 4-hydroxy-2-oxoglutarate + L-glutamate | cytoplasm | 2.6.1.1 | AAT2 [I2H048_TETBL] | -
r_1087: valine transaminase | 2-oxoglutarate + L-valine ⇌ 3-methyl-2-oxobutanoate + L-glutamate | cytoplasm | 2.6.1.42 | BAT2 [YJR148W] | -
r_0062: 3-methyl-2-oxobutanoate decarboxylase | 3-methyl-2-oxobutanoate + H+ → CO2 + isobutyraldehyde | cytoplasm | 4.1.1.-, 4.1.1.1, 4.1.1.43, 4.1.1.74 | PDC6 [YGR087C] or PDC1 [YLR044C] or PDC5 [YLR134W] | -
r_0182: aldehyde dehydrogenase (isobutyl alcohol, NAD) | H+ + isobutyraldehyde + NADH → isobutanol + NAD | cytoplasm | 1.1.1.-, 1.1.1.1, 1.1.1.284 | ADH5 [YBR145W] or SFA1 [I2H3Z8_TETBL] or ADH1 [YOL086C] | -
r_0184: aldehyde dehydrogenase (isobutyl alcohol, NADP) | H+ + isobutyraldehyde + NADPH → isobutanol + NADP(+) | cytoplasm | 1.1.1.2 | ADH7 [I2GWF4_TETBL] or ADH6 [YMR318C] | -
r_0819: ornithine transaminase | 2-oxoglutarate + ornithine → L-glutamate + L-glutamic 5-semialdehyde | cytoplasm | 2.6.1.13 | CAR2 [I2H705_TETBL] | -
r_0917: phosphoserine phosphatase (L-serine) | 3-phospho-serine + H2O → L-serine + phosphate | cytoplasm | 3.1.3.3 | SER2 [I2GZM1_TETBL] | -
r_0309: cystathionine beta-synthase | L-homocysteine + L-serine → H2O + L-cystathionine | cytoplasm | 4.2.1.22 | CYS4 [I2H4B3_TETBL] | -
r_0310: cystathionine g-lyase | H2O + L-cystathionine → 2-oxobutanoate + ammonium + L-cysteine | cytoplasm | 4.4.1.1 | CYS3 [I2H4H5_TETBL] | -
r_0311: cystathionine gamma-synthase | L-cysteine + O-acetyl-L-homoserine → acetate + H+ + L-cystathionine | cytoplasm | 2.5.1.48 | STR2 [YJR130C] | -
r_0815: O-succinylhomoserine lyase (L-cysteine) | L-cysteine + O-succinyl-L-homoserine ⇌ H+ + L-cystathionine + succinate | cytoplasm | 4.4.1.1 | YLL058W or YML082W [I2H579_TETBL] or CYS3 [I2H4H5_TETBL] | -
r_0689: L-serine deaminase | L-serine → ammonium + pyruvate | cytoplasm | 4.3.1.17, 4.3.1.19 | CHA1 [I2GVY3_TETBL] | -
r_0912: phosphoribosylaminoimidazolecarboxamide formyltransferase | 10-formyl-THF + AICAR ⇌ phosphoribosyl-formamido-carboxamide + THF | cytoplasm | 2.1.2.3, 3.5.4.10 | ADE16 [YLR028C] or ADE17 [I2H046_TETBL] | -
r_0570: inosine monophosphate cyclohydrolase | phosphoribosyl-formamido-carboxamide ⇌ H2O + IMP | cytoplasm | 2.1.2.3, 3.5.4.10 | ADE16 [YLR028C] or ADE17 [I2H046_TETBL] | -
r_0714: malate dehydrogenase, cytoplasmic | (S)-malate + NAD ⇌ H+ + NADH + oxaloacetate | cytoplasm | 1.1.1.37 | MDH2 [I2GWR7_TETBL] | -
r_0884: phosphoenolpyruvate carboxykinase | ATP + oxaloacetate → ADP + CO2 + phosphoenolpyruvate | cytoplasm | 4.1.1.49 | PCK1 [I2H4C5_TETBL] | -
r_0065: 3-phosphoshikimate 1-carboxyvinyltransferase | 3-phosphoshikimic acid + phosphoenolpyruvate → 5-O-(1-carboxyvinyl)-3-phosphoshikimic acid + phosphate | cytoplasm | 1.1.1.25, 2.5.1.19, 2.7.1.71, 4.2.1.10, 4.2.3.4 | ARO1 [I2H3E8_TETBL] | -
r_0279: chorismate synthase | 5-O-(1-carboxyvinyl)-3-phosphoshikimic acid → chorismate + phosphate | cytoplasm | 4.2.3.5 | ARO2 [I2GZH6_TETBL] | -
r_0203: anthranilate synthase | chorismate + L-glutamine → anthranilate + H+ + L-glutamate + pyruvate | cytoplasm | 4.1.3.27 | TRP2 [I2GWQ4_TETBL] and TRP3 [I2H3A8_TETBL] | -
r_0278: chorismate mutase | chorismate → prephenate | cytoplasm | 5.4.99.5 | ARO7 [I2GY83_TETBL] | -
r_0938: prephenate dehydratase | H+ + prephenate → CO2 + H2O + keto-phenylpyruvate | cytoplasm | 4.2.1.51 | PHA2 [I2GWS9_TETBL] | -
r_0366: enolase | 2-phospho-D-glyceric acid ⇌ H2O + phosphoenolpyruvate | cytoplasm | 4.2.1.11 | ERR2 [I2H4A9_TETBL] or ENO1 [YGR254W] or ENO2 [YHR174W] or ERR3 [YMR323W] or ERR1 [YOR393W] | -
r_0962: pyruvate kinase | ADP + H+ + phosphoenolpyruvate → ATP + pyruvate | cytoplasm | 2.7.1.40 | CDC19 [YAL038W] or PYK2 [I2GVU3_TETBL] | -
r_0678: L-aminoadipate-semialdehyde dehydrogenase (NADPH) | ATP + H+ + L-2-aminoadipate + NADPH → AMP + diphosphate + L-allysine + NADP(+) | cytoplasm | 1.2.1.31, 1.2.1.95, 2.7.8.7 | LYS2 [I2H7T5_TETBL] and LYS5 [I2GZH8_TETBL] | -
r_0997: shikimate kinase | ATP + shikimate → 3-phosphoshikimic acid + ADP + H+ | cytoplasm | 1.1.1.25, 2.5.1.19, 2.7.1.71, 4.2.1.10, 4.2.3.4 | ARO1 [I2H3E8_TETBL] | -
r_1048: transaldolase | glyceraldehyde 3-phosphate + sedoheptulose 7-phosphate ⇌ D-erythrose 4-phosphate + D-fructose 6-phosphate | cytoplasm | 2.2.1.2 | NQM1 [YGR043C] or TAL1 [I2GWX7_TETBL] | -
r_1050: transketolase 2 | D-erythrose 4-phosphate + D-xylulose 5-phosphate ⇌ D-fructose 6-phosphate + glyceraldehyde 3-phosphate | cytoplasm | 2.2.1.1 | TKL2 [I2H7T3_TETBL] or TKL1 [YPR074C] | -
r_0467: glucose-6-phosphate isomerase | D-glucose 6-phosphate ⇌ D-fructose 6-phosphate | cytoplasm | 5.3.1.9 | PGI1 [I2H8E4_TETBL] | -
r_0477: glutamine-fructose-6-phosphate transaminase | D-fructose 6-phosphate + L-glutamine → alpha-D-glucosamine 6-phosphate + L-glutamate | cytoplasm | 2.6.1.16 | GFA1 [Tetrapisispora_blattae@Seq_767] | -
r_0890: phosphoglucosamine mutase | alpha-D-glucosamine 1-phosphate ⇌ alpha-D-glucosamine 6-phosphate | cytoplasm | 5.4.2.3 | PCM1 [I2H6P3_TETBL] | -
r_0723: mannose-6-phosphate isomerase | D-mannose 6-phosphate ⇌ D-fructose 6-phosphate | cytoplasm | 5.3.1.8 | PMI40 [I2H4C0_TETBL] | -
r_0886: phosphofructokinase | ATP + D-fructose 6-phosphate → ADP + D-fructose 1,6-bisphosphate + H+ | cytoplasm | 2.7.1.11 | PFK2 [YMR205C] or (PFK1 [I2GZ51_TETBL] and PFK2 [YMR205C]) | -
r_0449: fructose-bisphosphatase | D-fructose 1,6-bisphosphate + H2O → D-fructose 6-phosphate + phosphate | cytoplasm | 3.1.3.11 | FBP1 [I2GWV2_TETBL] | -
r_0486: glyceraldehyde-3-phosphate dehydrogenase | glyceraldehyde 3-phosphate + NAD + phosphate ⇌ 1,3-bisphospho-D-glycerate + H+ + NADH | cytoplasm | 1.2.1.12 | TDH3 [YGR192C] or TDH1 [YJL052W] or TDH2 [I2H827_TETBL] | -
r_0356: diphosphoglyceromutase | 1,3-bisphospho-D-glycerate ⇌ 2,3-bisphospho-D-glyceric acid + H+ | cytoplasm | 5.4.2.11 | GPM1 [I2H153_TETBL] | -
r_0892: phosphoglycerate kinase | 1,3-bisphospho-D-glycerate + ADP ⇌ 3-phosphonato-D-glycerate(3-) + ATP | cytoplasm | 2.7.2.3 | PGK1 [I2H3I0_TETBL] | -
r_0891: phosphoglycerate dehydrogenase | 3-phosphonato-D-glycerate(3-) + NAD → 3-phospho-hydroxypyruvate + H+ + NADH | cytoplasm | 1.1.1.399, 1.1.1.95 | SER3 [YER081W] or SER33 [I2H5T4_TETBL] | -
r_0893: phosphoglycerate mutase | 3-phosphonato-D-glycerate(3-) ⇌ 2-phospho-D-glyceric acid | cytoplasm | 5.4.2.11 | YOR283W [I2H2L0_TETBL] or GPM1 [I2H153_TETBL] | -
r_1049: transketolase 1 | D-xylulose 5-phosphate + ribose-5-phosphate ⇌ glyceraldehyde 3-phosphate + sedoheptulose 7-phosphate | cytoplasm | 2.2.1.1 | TKL2 [I2H7T3_TETBL] or TKL1 [YPR074C] | -
r_1054: triose-phosphate isomerase | dihydroxyacetone phosphate ⇌ glyceraldehyde 3-phosphate | cytoplasm | 5.3.1.1 | TPI1 [I2H910_TETBL] | -
r_0887: phosphofructokinase (s7p) | ATP + sedoheptulose 7-phosphate → ADP + H+ + sedoheptulose 1,7-bisphosphate | cytoplasm | 2.7.1.11 | PFK2 [YMR205C] or (PFK1 [I2GZ51_TETBL] and PFK2 [YMR205C]) | -
r_2126: sedoheptulose bisphosphatase | sedoheptulose 1,7-bisphosphate → phosphate + sedoheptulose 7-phosphate | cytoplasm | 3.1.3.37 | SHB17 [I2GZD7_TETBL] | -
r_0915: phosphoribosylpyrophosphate amidotransferase | H2O + L-glutamine + PRPP → 5-phosphoribosylamine + diphosphate + L-glutamate | cytoplasm | 2.4.2.14 | ADE4 [I2H288_TETBL] | -
r_0984: ribulose 5-phosphate 3-epimerase | D-ribulose 5-phosphate ⇌ D-xylulose 5-phosphate | cytoplasm | 5.1.3.1 | RPE1 [I2GZP2_TETBL] | -
r_0986: S-adenosyl-methionine delta-24-sterol-c-methyltransferase | S-adenosyl-L-methionine + zymosterol → fecosterol + H+ + S-adenosyl-L-homocysteine | cytoplasm | 2.1.1.41 | ERG6 [I2H2R9_TETBL] | -
r_0667: isopentenyl-diphosphate D-isomerase | isopentenyl diphosphate ⇌ prenyl diphosphate(3-) | cytoplasm | 5.3.3.2 | IDI1 [I2GYQ9_TETBL] | -
r_0736: mevalonate kinase (ctp) | (R)-mevalonate + CTP → (R)-5-phosphomevalonic acid + CDP + H+ | cytoplasm | 2.7.1.36 | ERG12 [I2H2M4_TETBL] | -
r_0795: nucleoside diphosphate kinase | ATP + CDP → ADP + CTP | cytoplasm | 2.7.4.6 | YNK1 [I2GUT2_TETBL] | -
r_0737: mevalonate kinase (gtp) | (R)-mevalonate + GTP → (R)-5-phosphomevalonic acid + GDP + H+ | cytoplasm | 2.7.1.36 | ERG12 [I2H2M4_TETBL] | -
r_0738: mevalonate kinase (UTP) | (R)-mevalonate + UTP → (R)-5-phosphomevalonic acid + H+ + UDP | cytoplasm | 2.7.1.36 | ERG12 [I2H2M4_TETBL] | -
r_0549: homoserine O-trans-acetylase | acetyl-CoA + L-homoserine → CoA + O-acetyl-L-homoserine | cytoplasm | 2.3.1.31 | MET2 [I2GW22_TETBL] | -
r_0812: O-acetylhomoserine (thiol)-lyase | methanethiol + O-acetyl-L-homoserine → acetate + H+ + L-methionine | cytoplasm | 2.5.1.47, 2.5.1.49 | MET17 [I2H1I5_TETBL] | -
r_0813: O-acetylhomoserine (thiol)-lyase | hydrogen sulfide + O-acetyl-L-homoserine → acetate + H+ + L-homocysteine | cytoplasm | 2.5.1.47, 2.5.1.49 | MET17 [I2H1I5_TETBL] | -
r_0030: 2-oxo-4-methyl-3-carboxypentanoate decarboxylation | (2S)-2-isopropyl-3-oxosuccinate + H+ → 4-methyl-2-oxopentanoate + CO2 | mitochondrion | 2.6.1.42 | BAT1 [I2H598_TETBL] | -
r_0700: leucine transaminase | 2-oxoglutarate + L-leucine ⇌ 4-methyl-2-oxopentanoate + L-glutamate | mitochondrion | 2.6.1.42 | BAT1 [I2H598_TETBL] | -
r_0118: acteylornithine transaminase | 2-acetamido-5-oxopentanoate + L-glutamate → 2-oxoglutarate + N(2)-acetyl-L-ornithine | mitochondrion | 2.6.1.11 | ARG8 [I2H7G1_TETBL] | -
r_0664: isoleucine transaminase | 2-oxoglutarate + L-isoleucine ⇌ (S)-3-methyl-2-oxopentanoate + L-glutamate | mitochondrion | 2.6.1.42 | BAT1 [I2H598_TETBL] | -
r_0217: aspartate transaminase | L-glutamate + oxaloacetate → 2-oxoglutarate + L-aspartate | mitochondrion | 2.6.1.1 | AAT1 [I2H8S6_TETBL] | -
r_0682: L-erythro-4-hydroxyglutamate:2-oxoglutarate aminotransferase | 2-oxoglutarate + erythro-4-hydroxy-L-glutamic acid → 4-hydroxy-2-oxoglutarate + L-glutamate | mitochondrion | 2.6.1.1 | AAT1 [I2H8S6_TETBL] | -
r_0761: N-acteylglutamate synthase | acetyl-CoA + L-glutamate ⇌ CoA + H+ + N-acetyl-L-glutamate | mitochondrion | 2.3.1.1, 2.3.1.35 | ARG2 [I2H126_TETBL] or ARG7 [I2H0J2_TETBL] | -
r_0115: acetylglutamate kinase | ATP + N-acetyl-L-glutamate → ADP + N-acetyl-L-gamma-glutamyl phosphate | mitochondrion | 1.2.1.38, 2.7.2.8 | ARG5,6 [I2H1L3_TETBL] | -
r_0759: N-acetyl-g-glutamyl-phosphate reductase | H+ + N-acetyl-L-gamma-glutamyl phosphate + NADPH → 2-acetamido-5-oxopentanoate + NADP(+) + phosphate | mitochondrion | 1.2.1.38, 2.7.2.8 | ARG5,6 [I2H1L3_TETBL] | -
r_0175: aldehyde dehydrogenase (acetylaldehyde, NADP) | acetaldehyde + H2O + NADP(+) → acetate + 2 H+ + NADPH | mitochondrion | 1.2.1.5 | ALD5 [I2H5S2_TETBL] or ALD4 [YOR374W] | -
r_0113: acetyl-CoA synthetase | acetate + ATP + CoA → acetyl-CoA + AMP + diphosphate | mitochondrion | 6.2.1.1 | ACS1 [I2H7P1_TETBL] | -
r_0104: acetyl-CoA C-acetyltransferase | 2 acetyl-CoA ⇌ acetoacetyl-CoA + CoA | mitochondrion | 2.3.1.9 | ERG10 [I2GV12_TETBL] | -
r_0560: hydroxymethylglutaryl CoA synthase | acetoacetyl-CoA + acetyl-CoA + H2O → 3-hydroxy-3-methylglutaryl-CoA + CoA + H+ | mitochondrion | 2.3.3.10 | ERG13 [I2H7E2_TETBL] | -
r_0300: citrate synthase | acetyl-CoA + H2O + oxaloacetate → citrate + CoA + H+ | mitochondrion | 2.3.3.1 | CIT1 [I2H3H6_TETBL] or CIT3 [I2H1R7_TETBL] | -
r_0302: citrate to cis-aconitate(3-) | citrate ⇌ cis-aconitate + H2O | mitochondrion | 4.2.1.3 | ACO1 [YLR304C] | -